Organism: Streptantibioticus cattleyicolor NRRL 8057 DSM 46488, genome GCF_000237305.1 (Actinomycetota); 28 of 67 orthologous groups of one pathway present.

- DusA, tRNA-dihydrouridine synthase (COG0042; EC 1.3.1.91): SCAT_RS15440 (WP_014142320.1, 389 aa)
- MiaA, tRNA A37 N6-isopentenylltransferase MiaA (COG0324; EC 2.5.1.75): SCAT_RS29740 (WP_014628469.1, 315 aa)
- MiaB, tRNA A37 methylthiotransferase MiaB (COG0621; EC 2.8.4.3): SCAT_RS29590 (WP_014145235.1, 512 aa), SCAT_RS29720 (WP_014145262.1, 519 aa)
- TsaB, tRNA A37 threonylcarbamoyladenosine modification protein TsaB (COG1214): SCAT_RS25370 (WP_014144361.1, 221 aa)
- TsaC, tRNA A37 threonylcarbamoyladenosine synthetase subunit TsaC/SUA5/YrdC (COG0009; EC 2.7.7.87): SCAT_RS27935 (WP_014144897.1, 215 aa)
- TsaD, tRNA A37 threonylcarbamoyltransferase TsaD (COG0533; EC 2.3.1.234): SCAT_RS05950 (WP_014151711.1, 352 aa), SCAT_RS25380 (WP_014144363.1, 365 aa)
- TsaE, tRNA A37 threonylcarbamoyladenosine biosynthesis protein TsaE (COG0802): SCAT_RS25355 (WP_014628224.1, 158 aa)
- TrmB, tRNA G46 N7-methylase TrmB (COG0220; EC 2.1.1.33): SCAT_RS24165 (WP_014144122.1, 259 aa)
- TrmD, tRNA G37 N-methylase TrmD (COG0336; EC 2.1.1.228): SCAT_RS29150 (WP_014145148.1, 276 aa)
- MnmA, tRNA U34 2-thiouridine synthase MnmA/TrmU, contains the PP-loop ATPase domain (COG0482; EC 2.8.1.13): SCAT_RS28525 (WP_014145025.1, 383 aa)
- PcnB, tRNA nucleotidyltransferase/poly(A) polymerase (COG0617; EC 2.7.7.72): SCAT_RS22900 (WP_014143870.1, 482 aa)
- QueA, S-adenosylmethionine:tRNA-ribosyltransferase-isomerase (queuine synthetase) (COG0809; EC 2.4.99.17): SCAT_RS12785 (WP_014141763.1, 347 aa)
- QueC, 7-cyano-7-deazaguanine synthase (queuosine biosynthesis) (COG0603; EC 6.3.4.20): SCAT_RS10790 (WP_014141349.1, 223 aa)
- QueD, 6-pyruvoyl-tetrahydropterin synthase (COG0720; EC 4.1.2.50): SCAT_RS10785 (WP_014141348.1, 142 aa)
- QueE, 7-carboxy-7-deazaguanine synthase NrdG/QueE (COG0602; EC:4.3.99.3): SCAT_RS10780 (WP_014141347.1, 235 aa)
- Gcd14, tRNA A58 N-methylase Trm61 (COG2519; EC 2.1.1.220): SCAT_RS32590 (WP_014145870.1, 305 aa)
- SpoU, tRNA G18 (ribose-2'-O)-methylase SpoU (COG0566; EC 2.1.1.34): SCAT_RS11000 (WP_014627389.1, 163 aa), SCAT_RS19775 (WP_014143228.1, 320 aa), SCAT_RS22555 (WP_014143801.1, 220 aa), SCAT_RS27775 (WP_014144863.1, 275 aa), SCAT_RS32785 (WP_014145910.1, 278 aa), SCAT_RS33115 (WP_014145976.1, 271 aa)
- TadA, tRNA(Arg) A34 adenosine deaminase TadA (COG0590; EC 3.5.4.33): SCAT_RS06895 (WP_014151908.1, 188 aa), SCAT_RS08980 (WP_014140952.1, 166 aa), SCAT_RS22070 (WP_014143703.1, 162 aa)
- RluF, tRNA(Tyr)-35 pseudouridylate synthase RluF (COG1187): SCAT_RS12600 (WP_014141731.1, 348 aa)
- TilS, tRNA(Ile)-lysidine synthase TilS/MesJ or tRNA-C32 2-thiocytidine synthase TtcA (COG0037; EC 6.3.4.19;EC 2.8.1.-): SCAT_RS20570 (WP_014143392.1, 343 aa)
- Trm4, tRNA-C34 or C48 C5-methylase Trm4/Trm9 (COG0144; EC:2.1.1.229;EC 2.1.1.-): SCAT_RS33545 (WP_014628671.1, 479 aa)
- TrmA, tRNA/tmRNA/rRNA uracil-C5-methylase, TrmA/RlmC/RlmD family (COG2265; EC 2.1.1.35;EC 2.1.1.189;EC 2.1.1.190): SCAT_RS25405 (WP_014144368.1, 390 aa), SCAT_RS30160 (WP_014145357.1, 455 aa)
- Dcm, tRNA-C38 C5-methylase DNMT2/TRDMT1 (COG0270; EC 2.1.1.204): SCAT_RS21885 (WP_041824720.1, 655 aa), SCAT_RS24810 (WP_014144249.1, 486 aa), SCAT_RS37380 (WP_197541053.1, 282 aa)
- CmoM, tRNA-U34 5-carboxymethoxyuridine methylase CmoM (COG2227; EC:2.1.1.-): SCAT_RS00345 (WP_014627157.1, 250 aa), SCAT_RS00365 (WP_014150534.1, 275 aa), SCAT_RS11825 (WP_014141573.1, 243 aa), SCAT_RS13395 (WP_014627530.1, 296 aa), SCAT_RS13820 (WP_014141975.1, 253 aa), SCAT_RS14195 (WP_014142053.1, 242 aa), SCAT_RS19890 (WP_014143251.1, 290 aa), SCAT_RS21920 (WP_014143672.1, 354 aa), SCAT_RS26620 (WP_014144623.1, 235 aa), SCAT_RS31790 (WP_014145697.1, 226 aa), SCAT_RS34265 (WP_231905166.1, 201 aa)
- TapT, tRNA-U47 aminocarboxypropyltransferase TapT (COG1187; EC:2.5.1.25): SCAT_RS12600 (WP_014141731.1, 348 aa)
- TrmR, tRNA 5-hydroxyU34 O-methylase TrmR/YrrM (COG4122; EC 2.1.1.-): SCAT_RS14675 (WP_014142160.1, 224 aa), SCAT_RS14990 (WP_014142226.1, 222 aa), SCAT_RS20800 (WP_014143440.1, 232 aa), SCAT_RS27065 (WP_041824868.1, 211 aa), SCAT_RS34125 (WP_014146180.1, 227 aa)
- TruA, tRNA-U38,U39,U40 pseudouridine synthase TruA (COG0101; EC 5.4.99.12): SCAT_RS25285 (WP_014144342.1, 284 aa)
- TruB, tRNA-U55 pseudouridine synthase TruB (COG0130; EC 5.4.99.25): SCAT_RS29420 (WP_014145202.1, 299 aa)
Not found in this genome: MiaE (COG4445), TcdA (COG1179), Bud32 (COG3642), Pcc1 (COG2892), Trm11 (COG1041), MnmC (COG4121), MnmE (COG0486), MnmG (COG0445), QueFC (COG0780), QueG (COG1600), CCA1 (COG1746), Cgi121 (COG1617), Pus10 (COG1258), SEN2 (COG1676), SelU (COG2603), Tan1 (COG1818), Tgt (COG0343), Thg1 (COG4021), TiaS (COG1571), TmcA (COG1444), TmcAL (COG1323), Trl1 (COG5324), Trm5 (COG2520), Trm7 (COG0293), TrmFO (COG1206), TrmJ (COG0565), CmoB (COG0500), TrmK (COG2384), TrmL (COG0219), TrmN6 (COG4123), TrmO (COG1720), TrmY (COG1901), Trm1 (COG1867), Trm10 (COG2419), Trm14 (COG0116), TruD (COG0585), Tyw1 (COG0731), Tyw3 (COG1590),  (COG2117)

Pathway or system: tRNA modification.
